A KEGG organism pathway
Organism: Qipengyuania gelatinilytica (Prokaryotes > Bacteria > Alphaproteobacteria > Qipengyuania)
Projected from a reference pathway through KEGG orthologs, so not all of it need apply to this organism.

Reaction sequence 1
1) Propanoyl-CoA => (S)-Methylmalonyl-CoA. ATP + Propanoyl-CoA + HCO3- <=> ADP + Orthophosphate + (S)-Methylmalonyl-CoA (R01859, EC 6.4.1.3). Catalysed by propionyl-CoA carboxylase alpha subunit: K3136_02905; propionyl-CoA carboxylase beta subunit: K3136_02950.
2) (S)-Methylmalonyl-CoA <=> (R)-Methylmalonyl-CoA. (R)-Methylmalonyl-CoA <=> (S)-Methylmalonyl-CoA (R02765, EC 5.1.99.1). Catalysed by methylmalonyl-CoA/ethylmalonyl-CoA epimerase: mce (K3136_02940).
3) (R)-Methylmalonyl-CoA <=> Succinyl-CoA (R00833, EC 5.4.99.2). Catalysed by methylmalonyl-CoA mutase: scpA (K3136_02930).

Reaction sequence 2 (genes listed for only part of it)
1) L-Leucine <=> 4-Methyl-2-oxopentanoate. L-Leucine + 2-Oxoglutarate <=> 4-Methyl-2-oxopentanoate + L-Glutamate (R01090, EC 2.6.1.42). Catalysed by branched-chain amino acid aminotransferase: K3136_01500, K3136_02975.
2) 4-Methyl-2-oxopentanoate + Enzyme N6-(lipoyl)lysine => [Dihydrolipoyllysine-residue (2-methylpropanoyl)transferase] S-(3-methylbutanoyl)dihydrolipoyllysine. 4-Methyl-2-oxopentanoate + Thiamin diphosphate <=> 3-Methyl-1-hydroxybutyl-ThPP + CO2 (R07601, EC 1.2.4.4). Catalysed by 2-oxoisovalerate dehydrogenase E1 component subunit alpha: K3136_13730; 2-oxoisovalerate dehydrogenase E1 component subunit beta: K3136_13740. Then: 3-Methyl-1-hydroxybutyl-ThPP + Enzyme N6-(lipoyl)lysine <=> [Dihydrolipoyllysine-residue (2-methylpropanoyl)transferase] S-(3-methylbutanoyl)dihydrolipoyllysine + Thiamin diphosphate (R07602, EC 1.2.4.4). Catalysed by 2-oxoisovalerate dehydrogenase E1 component subunit alpha: K3136_13730; 2-oxoisovalerate dehydrogenase E1 component subunit beta: K3136_13740.
3) [Dihydrolipoyllysine-residue (2-methylpropanoyl)transferase] S-(3-methylbutanoyl)dihydrolipoyllysine => 3-Methylbutanoyl-CoA + Enzyme N6-(dihydrolipoyl)lysine. 3-Methylbutanoyl-CoA + Enzyme N6-(dihydrolipoyl)lysine <=> CoA + [Dihydrolipoyllysine-residue (2-methylpropanoyl)transferase] S-(3-methylbutanoyl)dihydrolipoyllysine (R04097, EC 2.3.1.168). Catalysed by 2-oxoisovalerate dehydrogenase E2 component (dihydrolipoyl transacylase): K3136_13745.
4) Enzyme N6-(dihydrolipoyl)lysine => Enzyme N6-(lipoyl)lysine. Enzyme N6-(dihydrolipoyl)lysine + NAD+ <=> Enzyme N6-(lipoyl)lysine + NADH + H+ (R07618, EC 1.8.1.4). Catalysed by dihydrolipoyl dehydrogenase: lpdA (K3136_01515), lpdA (K3136_02485).
5) From the product of step 3: 3-Methylbutanoyl-CoA => 3-Methylcrotonyl-CoA. 3-Methylbutanoyl-CoA + FAD <=> 3-Methylcrotonyl-CoA + FADH2 (R04095, EC 1.3.8.4, 1.3.8.7). Catalysed by acyl-CoA dehydrogenase: K3136_05310, K3136_09845, K3136_10540; isovaleryl-CoA dehydrogenase: K3136_07170.
6) 3-Methylcrotonyl-CoA => 3-Methylglutaconyl-CoA. ATP + 3-Methylcrotonyl-CoA + HCO3- <=> ADP + Orthophosphate + 3-Methylglutaconyl-CoA (R04138, EC 6.4.1.4). Catalysed by 3-methylcrotonyl-CoA carboxylase alpha subunit: K3136_11080; 3-methylcrotonyl-CoA carboxylase beta subunit: K3136_07185.
7) 3-Methylglutaconyl-CoA <=> (S)-3-Hydroxy-3-methylglutaryl-CoA. Reaction R02085. No gene is listed for this step.
8) (S)-3-Hydroxy-3-methylglutaryl-CoA => Acetoacetate. Reaction R01360. No gene is listed for this step.

Further reactions
- L-Leucine <=> 4-Methyl-2-oxopentanoate. L-Leucine + H2O + NAD+ <=> 4-Methyl-2-oxopentanoate + Ammonia + NADH + H+ (R01088, EC 1.4.1.9). Catalysed by leucine dehydrogenase: K3136_03395.
- 3-Methyl-2-oxobutanoic acid + Thiamin diphosphate => 2-Methyl-1-hydroxypropyl-ThPP. 3-Methyl-2-oxobutanoic acid + Thiamin diphosphate <=> 2-Methyl-1-hydroxypropyl-ThPP + CO2 (R07599, EC 1.2.4.4). Catalysed by 2-oxoisovalerate dehydrogenase E1 component subunit alpha: K3136_13730; 2-oxoisovalerate dehydrogenase E1 component subunit beta: K3136_13740.
- 2-Methyl-1-hydroxypropyl-ThPP + Enzyme N6-(lipoyl)lysine <=> [Dihydrolipoyllysine-residue (2-methylpropanoyl)transferase] S-(2-methylpropanoyl)dihydrolipoyllysine + Thiamin diphosphate (R07600, EC 1.2.4.4). Catalysed by 2-oxoisovalerate dehydrogenase E1 component subunit alpha: K3136_13730; 2-oxoisovalerate dehydrogenase E1 component subunit beta: K3136_13740.
- (S)-3-Methyl-2-oxopentanoic acid + Thiamin diphosphate => 2-Methyl-1-hydroxybutyl-ThPP. (S)-3-Methyl-2-oxopentanoic acid + Thiamin diphosphate <=> 2-Methyl-1-hydroxybutyl-ThPP + CO2 (R07603, EC 1.2.4.4). Catalysed by 2-oxoisovalerate dehydrogenase E1 component subunit alpha: K3136_13730; 2-oxoisovalerate dehydrogenase E1 component subunit beta: K3136_13740.
- Enzyme N6-(lipoyl)lysine + 2-Methyl-1-hydroxybutyl-ThPP => [Dihydrolipoyllysine-residue (2-methylpropanoyl)transferase] S-(2-methylbutanoyl)dihydrolipoyllysine + Thiamin diphosphate. 2-Methyl-1-hydroxybutyl-ThPP + Enzyme N6-(lipoyl)lysine <=> [Dihydrolipoyllysine-residue (2-methylpropanoyl)transferase] S-(2-methylbutanoyl)dihydrolipoyllysine + Thiamin diphosphate (R07604, EC 1.2.4.4). Catalysed by 2-oxoisovalerate dehydrogenase E1 component subunit alpha: K3136_13730; 2-oxoisovalerate dehydrogenase E1 component subunit beta: K3136_13740.
- [Dihydrolipoyllysine-residue (2-methylpropanoyl)transferase] S-(2-methylbutanoyl)dihydrolipoyllysine => (S)-2-Methylbutanoyl-CoA + Enzyme N6-(dihydrolipoyl)lysine. (S)-2-Methylbutanoyl-CoA + Enzyme N6-(dihydrolipoyl)lysine <=> CoA + [Dihydrolipoyllysine-residue (2-methylpropanoyl)transferase] S-(2-methylbutanoyl)dihydrolipoyllysine (R03174, EC 2.3.1.168). Catalysed by 2-oxoisovalerate dehydrogenase E2 component (dihydrolipoyl transacylase): K3136_13745.
- (S)-2-Methylbutanoyl-CoA => 2-Methylbut-2-enoyl-CoA. (S)-2-Methylbutanoyl-CoA + Acceptor <=> 2-Methylbut-2-enoyl-CoA + Reduced acceptor (R03172, EC 1.3.8.7). Catalysed by acyl-CoA dehydrogenase: K3136_05310, K3136_09845, K3136_10540.
- 2-Methylbut-2-enoyl-CoA => (2S,3S)-3-Hydroxy-2-methylbutanoyl-CoA. (2S,3S)-3-Hydroxy-2-methylbutanoyl-CoA <=> 2-Methylbut-2-enoyl-CoA + H2O (R04204, EC 4.2.1.17). Catalysed by enoyl-CoA hydratase: K3136_10910.
- Acetyl-CoA <=> Acetoacetyl-CoA. 2 Acetyl-CoA <=> CoA + Acetoacetyl-CoA (R00238, EC 2.3.1.9). Catalysed by acetyl-CoA C-acetyltransferase: K3136_11925, K3136_12360, K3136_01020, K3136_03030, K3136_06945, K3136_07580.
- [Dihydrolipoyllysine-residue (2-methylpropanoyl)transferase] S-(2-methylpropanoyl)dihydrolipoyllysine => 2-Methylpropanoyl-CoA + Enzyme N6-(dihydrolipoyl)lysine. 2-Methylpropanoyl-CoA + Enzyme N6-(dihydrolipoyl)lysine <=> CoA + [Dihydrolipoyllysine-residue (2-methylpropanoyl)transferase] S-(2-methylpropanoyl)dihydrolipoyllysine (R02662, EC 2.3.1.168). Catalysed by 2-oxoisovalerate dehydrogenase E2 component (dihydrolipoyl transacylase): K3136_13745.
- 2-Methylpropanoyl-CoA => 2-Methylprop-2-enoyl-CoA. 2-Methylpropanoyl-CoA + Acceptor <=> 2-Methylprop-2-enoyl-CoA + Reduced acceptor (R02661, EC 1.3.8.7). Catalysed by acyl-CoA dehydrogenase: K3136_05310, K3136_09845, K3136_10540.
- 2-Methylprop-2-enoyl-CoA => (S)-3-Hydroxyisobutyryl-CoA. 2-Methylprop-2-enoyl-CoA + H2O <=> (S)-3-Hydroxyisobutyryl-CoA (R04224, EC 4.2.1.17). Catalysed by enoyl-CoA hydratase: K3136_10910.
- (S)-3-Hydroxyisobutyrate <=> (S)-Methylmalonate semialdehyde. (S)-3-Hydroxyisobutyrate + NAD+ <=> (S)-Methylmalonate semialdehyde + NADH + H+ (R05066, EC 1.1.1.31). Catalysed by 3-hydroxyisobutyrate dehydrogenase: mmsB (K3136_10900).
- (S)-Methylmalonate semialdehyde => Methylmalonate. (S)-Methylmalonate semialdehyde + NAD+ + H2O <=> Methylmalonate + NADH + H+ (R03869, EC 1.2.1.3). Catalysed by aldehyde dehydrogenase (NAD+): K3136_06625.
- 3-Methylcrotonyl-CoA <=> 3-Hydroxyisovaleryl-CoA. 3-Hydroxyisovaleryl-CoA <=> 3-Methylcrotonyl-CoA + H2O (R04137, EC 4.2.1.17). Catalysed by enoyl-CoA hydratase: K3136_10910.
- Acetoacetate <=> Acetoacetyl-CoA. Succinyl-CoA + Acetoacetate <=> Succinate + Acetoacetyl-CoA (R00410, EC 2.8.3.5). Catalysed by 3-oxoacid CoA-transferase subunit A: K3136_09795; 3-oxoacid CoA-transferase subunit B: K3136_09785.
- L-Valine <=> 3-Methyl-2-oxobutanoic acid. L-Valine + 2-Oxoglutarate <=> 3-Methyl-2-oxobutanoic acid + L-Glutamate (R01214, EC 2.6.1.42). Catalysed by branched-chain amino acid aminotransferase: K3136_01500, K3136_02975.
- L-Valine <=> 3-Methyl-2-oxobutanoic acid. L-Valine + H2O + NAD+ <=> 3-Methyl-2-oxobutanoic acid + Ammonia + NADH + H+ (R01434, EC 1.4.1.9). Catalysed by leucine dehydrogenase: K3136_03395.
- 2-Methyl-3-oxopropanoate => Propanoyl-CoA. 2-Methyl-3-oxopropanoate + CoA + NAD+ <=> Propanoyl-CoA + CO2 + NADH + H+ (R00922, EC 1.2.1.27). Catalysed by malonate-semialdehyde dehydrogenase (acetylating) / methylmalonate-semialdehyde dehydrogenase: K3136_10935.
- L-Isoleucine <=> (S)-3-Methyl-2-oxopentanoic acid. L-Isoleucine + 2-Oxoglutarate <=> (S)-3-Methyl-2-oxopentanoic acid + L-Glutamate (R02199, EC 2.6.1.42). Catalysed by branched-chain amino acid aminotransferase: K3136_01500, K3136_02975.

The pathway described above: Valine, leucine and isoleucine degradation - Qipengyuania gelatinilytica
KEGG pathway qge00280
Class: Metabolism > Amino acid metabolism

Modules complete in this genome
- Propanoyl-CoA metabolism, propanoyl-CoA => succinyl-CoA (M00741)
